A KEGG organism pathway
Organism: Raphanus sativus (radish) (Eukaryotes > Plants > Eudicots > Mustard family)
The steps and any description are KEGG's general ones. This genome's genes are matched to them by orthology.

Interactions and regulation (reference wiring, genes placed by orthology)
Key: -> activation, -| inhibition, => induced expression, =| repressed expression, --- binding, -+- dissociation, ..> indirect effect, -/- lost interaction, ... state change.
the complex of 108837970 [C3ORF10] + 108812220 [NCKAP1] -> 108805186 [ARPC5] group (108805186 [ARPC5], 108859544 [ARPC5], 108855098 [ARPC4], 108823395 [ARPC3], 108806994 [ARPC1A_B], 108847039 [ARPC1A_B], 108807599 [ACTR3], 108819021 [ACTR3], 130499208 [ACTR3], 108827654 [ACTR2], 108855283 [ACTR2], 108809622 [ARPC2], 108829890 [ARPC2], 108852012 [ARPC2], 108857524 [ARPC2])
108825599 [MAP2K1]/108845509 [MAP2K1]/130504554 [MAP2K1] -> 108861395 [ERK] (phosphorylation)
the complex of 108837970 [C3ORF10] + 108812220 [NCKAP1] -> 108805186 [ARPC5] group

Genes
108806577: shaggy-related protein kinase kappa [K03083; EC 2.7.11.26]
108843270: shaggy-related protein kinase kappa [K03083; EC 2.7.11.26]
108859172: shaggy-related protein kinase kappa [K03083; EC 2.7.11.26]
130501290: shaggy-related protein kinase kappa-like [K03083; EC 2.7.11.26]
108825599: mitogen-activated protein kinase kinase 6 [K04368; EC 2.7.12.2]
108845509: mitogen-activated protein kinase kinase 6 [K04368; EC 2.7.12.2]
130504554: mitogen-activated protein kinase kinase 6-like [K04368; EC 2.7.12.2]
108861395: mitogen-activated protein kinase 13 [K04371; EC 2.7.11.24]
108806762: rac-like GTP-binding protein ARAC3 isoform X2 [K04392]
108809071: rac-like GTP-binding protein ARAC9 [K04392]
108809101: rac-like GTP-binding protein ARAC2 isoform X1 [K04392]
108812080: rac-like GTP-binding protein RHO1 [K04392]
108814870: rac-like GTP-binding protein ARAC5 [K04392]
108817028: rac-like GTP-binding protein ARAC5 [K04392]
108820394: rac-like GTP-binding protein ARAC3 [K04392]
108822213: rac-like GTP-binding protein ARAC4 isoform X1 [K04392]
108826155: rac-like GTP-binding protein ARAC10 [K04392]
108832240: rac-like GTP-binding protein ARAC5 isoform X1 [K04392]
108832309: rac-like GTP-binding protein ARAC4 [K04392]
108836278: rac-like GTP-binding protein ARAC3 [K04392]
108837718: rac-like GTP-binding protein ARAC10 [K04392]
108838567: rac-like GTP-binding protein ARAC1 [K04392]
108839944: rac-like GTP-binding protein RHO1 [K04392]
108841910: rac-like GTP-binding protein ARAC7 [K04392]
108842266: rac-like GTP-binding protein ARAC6 isoform X2 [K04392]
108842738: rac-like GTP-binding protein ARAC5 [K04392]
108849833: rac-like GTP-binding protein ARAC11 [K04392]
108852049: rac-like GTP-binding protein ARAC1 isoform X2 [K04392]
108853985: rac-like GTP-binding protein ARAC1 isoform X2 [K04392]
108859288: rac-like GTP-binding protein ARAC3 [K04392]
108859301: LOW QUALITY PROTEIN: rac-like GTP-binding protein ARAC10 [K04392]
108859307: rac-like GTP-binding protein ARAC10 [K04392]
108859567: rac-like GTP-binding protein ARAC3 isoform X1 [K04392]
108862369: rac-like GTP-binding protein ARAC1 [K04392]
130494303: rac-like GTP-binding protein ARAC6 [K04392]
130500407: rac-like GTP-binding protein ARAC10 [K04392]
130508099: rac-like GTP-binding protein ARAC7 [K04392]
108811278: histone acetyltransferase HAC5 [K04498; EC 2.3.1.48]
108811777: histone acetyltransferase HAC12 [K04498; EC 2.3.1.48]
108813585: histone acetyltransferase HAC4 [K04498; EC 2.3.1.48]
108815335: histone acetyltransferase HAC2-like [K04498; EC 2.3.1.48]
108822205: histone acetyltransferase HAC12 isoform X1 [K04498; EC 2.3.1.48]
108827530: histone acetyltransferase HAC1 isoform X1 [K04498; EC 2.3.1.48]
108830684: histone acetyltransferase HAC12 [K04498; EC 2.3.1.48]
108832573: histone acetyltransferase HAC1 [K04498; EC 2.3.1.48]
108842039: histone acetyltransferase HAC2 [K04498; EC 2.3.1.48]
108861705: histone acetyltransferase HAC5 [K04498; EC 2.3.1.48]
130494563: histone acetyltransferase HAC5-like [K04498; EC 2.3.1.48]
108812772: presenilin-like protein At1g08700 [K04505; EC 3.4.23.-]
108812942: presenilin-like protein At2g29900 [K04505; EC 3.4.23.-]
108812220: NCK-associated protein 1 [K05750]
108837970: chromosome 3 open reading frame 10 [K05752]
108805186: actin-related protein 2/3 complex subunit 5A [K05754]
108859544: actin-related protein 2/3 complex subunit 5A-like [K05754]
108855098: actin-related protein 2/3 complex subunit 4 [K05755]
108823395: actin-related protein 2/3 complex subunit 3 [K05756]
108806994: actin-related protein 2/3 complex subunit 1A [K05757]
108847039: actin-related protein 2/3 complex subunit 1A [K05757]
108809622: actin-related protein 2/3 complex subunit 2B isoform X1 [K05758]
108829890: actin-related protein 2/3 complex subunit 2A isoform X1 [K05758]
108852012: actin-related protein 2/3 complex subunit 2B isoform X1 [K05758]
108857524: actin-related protein 2/3 complex subunit 2A [K05758]
108855439: nicastrin [K06171]
108805642: serine/threonine-protein phosphatase PP1 [K06269; EC 3.1.3.16]
108805956: serine/threonine-protein phosphatase PP1 isozyme 9-like [K06269; EC 3.1.3.16]
108813461: serine/threonine-protein phosphatase PP1 isozyme 2 [K06269; EC 3.1.3.16]
108813545: serine/threonine-protein phosphatase PP1 isozyme 9 [K06269; EC 3.1.3.16]
108825480: serine/threonine-protein phosphatase PP1 isozyme 3 [K06269; EC 3.1.3.16]
108828018: serine/threonine-protein phosphatase PP1 isozyme 6 isoform X2 [K06269; EC 3.1.3.16]
108828303: serine/threonine-protein phosphatase PP1 isozyme 2 [K06269; EC 3.1.3.16]
108837189: serine/threonine-protein phosphatase PP1 isozyme 4 [K06269; EC 3.1.3.16]
108843586: serine/threonine-protein phosphatase PP1 isozyme 2 [K06269; EC 3.1.3.16]
108847399: serine/threonine-protein phosphatase PP1 isozyme 2 [K06269; EC 3.1.3.16]
108847427: serine/threonine-protein phosphatase PP1 isozyme 4 [K06269; EC 3.1.3.16]
108847669: serine/threonine-protein phosphatase PP1 isozyme 1 [K06269; EC 3.1.3.16]
108847812: serine/threonine-protein phosphatase PP1 isozyme 6 [K06269; EC 3.1.3.16]
108849111: serine/threonine-protein phosphatase PP1 isozyme 7 [K06269; EC 3.1.3.16]
108854678: serine/threonine-protein phosphatase PP1 [K06269; EC 3.1.3.16]
108862272: serine/threonine-protein phosphatase PP1 isozyme 9 [K06269; EC 3.1.3.16]
108863133: serine/threonine-protein phosphatase PP1 isozyme 9 [K06269; EC 3.1.3.16]
130494499: serine/threonine-protein phosphatase PP1 isozyme 1 [K06269; EC 3.1.3.16]
130505084: serine/threonine-protein phosphatase PP1 isozyme 8-like [K06269; EC 3.1.3.16]
130505422: serine/threonine-protein phosphatase PP1 isozyme 9-like [K06269; EC 3.1.3.16]
108836839: MOB kinase activator-like 1B [K06685]
108842770: putative disease resistance protein At4g19050 [K06685]
108827654: actin-related protein 2 [K17260]
108855283: actin-related protein 2 [K17260]
108807599: actin-related protein 3 [K18584]
108819021: actin-related protein 3 [K18584]
130499208: actin-related protein 3 [K18584]

This pathway is Cadherin signaling - Raphanus sativus (radish).
KEGG pathway rsz04519
